One subsystem of EMBL GEMs Kytococcus aerolatus DSM 22179, a genome-scale metabolic model of Kytococcus aerolatus DSM 22179: 85 reactions and 39 genes.
The model file names no subsystems; reactions are grouped by the subsystem or pathway that their identifiers have in BiGG, VMH, KEGG or MetaCyc, so a group may be only a fragment of its pathway.

reaction | equation | compartment | EC | gene rule | PMID
Adenosine deaminase | Adenosine + H+ + H2O => Inosine + Ammonium | cytosol | 3.5.4.4 | WP_088818314.1 | -
Purine-nucleoside phosphorylase (Inosine) | Inosine + Phosphate <=> Hypoxanthine + Alpha-D-Ribose 1-phosphate | cytosol | 2.4.2.15 | WP_088818427.1 or WP_088818668.1 | -
Hypoxanthine phosphoribosyltransferase (Hypoxanthine) | Hypoxanthine + 5-Phospho-alpha-D-ribose 1-diphosphate => IMP + Diphosphate | cytosol | 2.4.2.8 | WP_088819103.1 | -
Purine-nucleoside phosphorylase (Deoxyinosine) | Deoxyinosine + Phosphate <=> 2-Deoxy-D-ribose 1-phosphate + Hypoxanthine | cytosol | 2.4.2.4 | WP_088818427.1 or WP_088818668.1 | -
Deoxyuridine phosphorylase | Deoxyuridine + Phosphate <=> 2-Deoxy-D-ribose 1-phosphate + Uracil | cytosol | 2.4.2.4 | WP_088818668.1 | -
Purine-nucleoside phosphorylase (Deoxyadenosine) | Deoxyadenosine + Phosphate <=> 2-Deoxy-D-ribose 1-phosphate + Adenine | cytosol | 2.4.2.1 | WP_088818427.1 or WP_088818668.1 | -
Purine-nucleoside phosphorylase (Deoxyguanosine) | Deoxyguanosine + Phosphate <=> 2-Deoxy-D-ribose 1-phosphate + Guanine | cytosol | 2.4.2.4 | WP_088818427.1 or WP_088818668.1 | -
Thymidine phosphorylase | Phosphate + Thymidine <=> 2-Deoxy-D-ribose 1-phosphate + Thymine | cytosol | 2.4.2.4 | WP_088818823.1 | -
Guanine phosphoribosyltransferase | Guanine + 5-Phospho-alpha-D-ribose 1-diphosphate => GMP + Diphosphate | cytosol | 2.4.2.8 | WP_088817282.1 or WP_088819103.1 | -
Guanylate kinase (GMP:ATP) | ATP + GMP <=> ADP + GDP | cytosol | 2.7.4.8 | WP_088817103.1 | -
Purine-nucleoside phosphorylase (Guanosine) | Guanosine + Phosphate <=> Guanine + Alpha-D-Ribose 1-phosphate | cytosol | 2.4.2.15 | WP_088818427.1 or WP_088818668.1 | -
Purine-nucleoside phosphorylase (Adenosine) | Adenosine + Phosphate <=> Adenine + Alpha-D-Ribose 1-phosphate | cytosol | 2.4.2.1 | WP_088818427.1 or WP_088818668.1 | -
Adenine phosphoribosyltransferase | Adenine + 5-Phospho-alpha-D-ribose 1-diphosphate => AMP + Diphosphate | cytosol | 2.4.2.8 | WP_088817282.1 | -
Purine-nucleoside phosphorylase (Xanthosine) | Phosphate + Xanthosine <=> Alpha-D-Ribose 1-phosphate + Xanthine | cytosol | 2.4.2.1 | WP_088818427.1 or WP_088818668.1 | -
Uracil phosphoribosyltransferase | 5-Phospho-alpha-D-ribose 1-diphosphate + Uracil => Diphosphate + UMP | cytosol | 2.4.2.9 | WP_088818223.1 or WP_088818239.1 | -
UMP kinase | ATP + UMP <=> ADP + UDP | cytosol | 2.7.4.4 | WP_088817272.1 or WP_088818690.1 | -
Adenylate kinase | AMP + ATP <=> 2 ADP | cytosol | 2.7.4.3 | WP_088817699.1 | -
Adentylate kinase (GTP) | AMP + GTP <=> ADP + GDP | cytosol | 2.7.4.4 | WP_088817699.1 | -
Adenosine kinase | Adenosine + ATP => ADP + AMP + H+ | cytosol | 2.7.1.74 | WP_088817699.1 | -
Ap4A synthetase | 2 ATP + H+ => P1,P4-Bis(5'-adenosyl) tetraphosphate + Diphosphate | cytosol | 2.7.7 | WP_088817937.1 | -
Ap4A hydrolase | P1,P4-Bis(5'-adenosyl) tetraphosphate + H2O => 2 ADP + 2 H+ | cytosol | 3.6.1.41 | - | -
ATP amine hydrolysis (spontaneous) | ATP + H+ + H2O => ITP + Ammonium | cytosol | 3.5.4.18 | none (spontaneous) | -
Adentylate kinase (ITP) | AMP + ITP <=> ADP + IDP | cytosol | - | WP_088817699.1 | -
Nucleoside-triphosphatase (ITP) | H2O + ITP => H+ + IDP + Phosphate | cytosol | 3.6.1.5 | WP_088817558.1 | -
Nucleoside triphosphate pyrophosphorylase (itp) | H2O + ITP => H+ + IMP + Diphosphate | cytosol | 3.6.1.8 | WP_088818594.1 | -
Cytosine deaminase | Cytosine + H+ + H2O => Ammonium + Uracil | cytosol | 3.5.4.1 | WP_088818224.1 | -
Cytidine deaminase | Cytidine + H+ + H2O => Ammonium + Uridine | cytosol | 3.5.4.5 | WP_088818046.1 or WP_088818822.1 | -
Uridine kinase  ATPUridine | ATP + Uridine => ADP + H+ + UMP | cytosol | 2.7.1.48 | WP_088818824.1 | -
Uridine kinase (GTP:Uridine) | GTP + Uridine => GDP + H+ + UMP | cytosol | 2.7.1.48 | WP_088818824.1 | -
Cytidine kinase (GTP) | Cytidine + GTP => CMP + GDP + H+ | cytosol | 2.7.1.48 | WP_088818824.1 | -
Cytidylate kinase (CMP) | ATP + CMP <=> ADP + CDP | cytosol | 2.7.4.25 | WP_088817272.1 | -
Nucleoside-diphosphate kinase (ATP:CDP) | ATP + CDP <=> ADP + CTP | cytosol | 2.7.4.6 | WP_088818533.1 | -
Nucleoside-triphosphatase (CTP) | CTP + H2O => CDP + H+ + Phosphate | cytosol | 3.6.1.5 | WP_088817558.1 | -
Ribonucleoside-diphosphate reductase (CDP) | CDP + Reduced thioredoxin => DCDP + H2O + Oxidized thioredoxin | cytosol | 1.17.4.1 | WP_088817446.1 or WP_088818047.1 or WP_088818148.1 or (WP_088817798.1 and WP_088818323.1) or (WP_088817798.1 and WP_088818047.1 and WP_088818323.1) | -
Cytidylate kinase (dCMP) | ATP + DCMP <=> ADP + DCDP | cytosol | 2.7.4.25 | WP_088817272.1 | -
Nucleoside-diphosphate kinase (ATP:dCDP) | ATP + DCDP <=> ADP + DCTP | cytosol | 2.7.4.6 | WP_088818533.1 | -
DCTP deaminase | DCTP + H+ + H2O => DUTP + Ammonium | cytosol | 3.5.4.13 | WP_088818202.1 | -
DUTP diphosphatase | DUTP + H2O => DUMP + H+ + Diphosphate | cytosol | 3.6.1.23 | WP_088817326.1 or WP_088818402.1 or WP_088819296.1 | -
Thymidylate synthase | DUMP + 5,10-Methylenetetrahydrofolate => 7,8-Dihydrofolate + DTMP | cytosol | 2.1.1.45 | WP_088818546.1 | -
DTMP kinase | ATP + DTMP <=> ADP + DTDP | cytosol | 2.7.4.9 | WP_088819112.1 | -
Nucleoside-diphosphate kinase (ATP:dTDP) | ATP + DTDP <=> ADP + DTTP | cytosol | 2.7.4.6 | WP_088818533.1 | -
Nucleoside triphosphate pyrophosphorylase (dttp) | DTTP + H2O => DTMP + H+ + Diphosphate | cytosol | 3.6.1.19 | WP_088818402.1 or WP_088819296.1 | -
Uridylate kinase (dUMP) | ATP + DUMP <=> ADP + DUDP | cytosol | 2.7.4.9 | WP_088817272.1 or WP_088819112.1 | -
Nucleoside-diphosphate kinase (ATP:dUDP) | ATP + DUDP <=> ADP + DUTP | cytosol | 2.7.4.6 | WP_088818533.1 | -
Nucleoside triphosphate pyrophosphorylase (dctp) | DCTP + H2O => DCMP + H+ + Diphosphate | cytosol | 3.6.1.65 | WP_088817980.1 or WP_088818402.1 or WP_088819203.1 or WP_088819296.1 | -
Nucleoside triphosphate pyrophosphorylase (ctp) | CTP + H2O => CMP + H+ + Diphosphate | cytosol | 3.6.1.8 | WP_088817980.1 or WP_088818402.1 or WP_088819203.1 or WP_088819296.1 | -
Ribonucleoside triphosphate reductase  CTP | CTP + Reduced thioredoxin => DCTP + H2O + Oxidized thioredoxin | cytosol | 1.17.4.2 | WP_088818047.1 | -
Deoxyadenosine deaminase | Deoxyadenosine + H+ + H2O => Deoxyinosine + Ammonium | cytosol | 3.5.4.4 | WP_088818314.1 | -
Deoxycytidine deaminase | Deoxycytidine + H+ + H2O => Deoxyuridine + Ammonium | cytosol | 3.5.4.5 | WP_088818046.1 | -
Deoxyuridine kinase (ATP:Deoxyuridine) | ATP + Deoxyuridine => ADP + DUMP + H+ | cytosol | 2.7.1.21 | WP_088817331.1 | -
GTP diphosphohydrolase | GTP + 2 H2O => GMP + 2 H+ + 2 Phosphate | cytosol | 3.6.1.5 | WP_088817281.1 | -
GTP amine hydrolysis (spontaneous) | GTP + H+ + H2O => Ammonium + XTP | cytosol | - | none (spontaneous) | -
Nucleoside triphosphate pyrophosphorylase (xtp) | H2O + XTP => H+ + Diphosphate + Xanthosine 5'-phosphate | cytosol | 3.6.1.66 | WP_088818594.1 | -
Nucleoside-diphosphate kinase (ATP:GDP) | ATP + GDP <=> ADP + GTP | cytosol | 2.7.4.6 | WP_088818533.1 | -
Nucleoside-diphosphate kinase (ATP:UDP) | ATP + UDP <=> ADP + UTP | cytosol | 2.7.4.6 | WP_088818533.1 | -
Nucleoside triphosphate pyrophosphorylase (utp) | H2O + UTP => H+ + Diphosphate + UMP | cytosol | 3.6.1.8 | WP_088819296.1 | -
Ribonucleoside triphosphate reductase  UTP | Reduced thioredoxin + UTP => DUTP + H2O + Oxidized thioredoxin | cytosol | 1.17.4.2 | WP_088818047.1 | -
Nicotinate-nucleotide adenylyltransferase | ATP + H+ + Nicotinate D-ribonucleotide <=> Deamino-NAD+ + Diphosphate | cytosol | 2.7.7.18 | WP_088818720.1 | -
5'-nucleotidase (XMP) | H2O + Xanthosine 5'-phosphate => Phosphate + Xanthosine | periplasm | 3.1.3.5 | WP_088819270.1 | -
5'-nucleotidase (IMP) | H2O + IMP => Inosine + Phosphate | periplasm | 3.1.3.5 | WP_088819270.1 | -
5'-nucleotidase (UMP) | H2O + UMP => Phosphate + Uridine | periplasm | 3.1.3.5 | WP_088819270.1 | -
5'-nucleotidase (dCMP) | DCMP + H2O => Deoxycytidine + Phosphate | periplasm | 3.1.3.89 | WP_088819270.1 | -
5'-nucleotidase (CMP) | CMP + H2O => Cytidine + Phosphate | periplasm | 3.1.3.91 | WP_088819270.1 | -
5'-nucleotidase (dTMP) | DTMP + H2O => Phosphate + Thymidine | periplasm | 3.1.3.89 | WP_088819270.1 | -
5'-nucleotidase (dAMP) | DAMP + H2O => Deoxyadenosine + Phosphate | periplasm | 3.1.3.89 | WP_088819270.1 | -
5'-nucleotidase (AMP) | AMP + H2O => Adenosine + Phosphate | periplasm | 3.1.3.5 | WP_088819270.1 | -
5'-nucleotidase (dGMP) | DGMP + H2O => Deoxyguanosine + Phosphate | periplasm | 3.1.3.89 | WP_088819270.1 | -
5'-nucleotidase (GMP) | GMP + H2O => Guanosine + Phosphate | periplasm | 3.1.3.5 | WP_088819270.1 | -
Nucleoside-triphosphatase (GTP) | GTP + H2O => GDP + H+ + Phosphate | cytosol | 3.6.5.6 | WP_088817558.1 | -
Nucleoside triphosphate pyrophosphorylase (gtp) | GTP + H2O => GMP + H+ + Diphosphate | cytosol | 3.6.1.8 | WP_088818402.1 or WP_088819296.1 | -
Nucleoside triphosphate pyrophosphorylase (atp) | ATP + H2O => AMP + H+ + Diphosphate | cytosol | 3.6.1.8 | WP_088819296.1 | -
Nucleoside triphosphate tripolyhydrolase | GTP + H2O => Guanosine + Inorganic triphosphate | cytosol | - | WP_088818769.1 | -
Ribonucleoside-diphosphate reductase (ADP) | ADP + Reduced thioredoxin => DADP + H2O + Oxidized thioredoxin | cytosol | 1.17.4.1 | WP_088817446.1 or WP_088818047.1 or WP_088818148.1 or (WP_088817798.1 and WP_088818323.1) or (WP_088817798.1 and WP_088818047.1 and WP_088818323.1) | -
Deoxyadenylate kinase | ATP + DAMP <=> ADP + DADP | cytosol | 2.7.4.3 | WP_088817699.1 or WP_088818152.1 | -
Nucleoside-diphosphate kinase (ATP:dADP) | ATP + DADP <=> ADP + DATP | cytosol | 2.7.4.6 | WP_088818533.1 | -
Nucleoside triphosphate pyrophosphorylase (datp) | DATP + H2O => DAMP + H+ + Diphosphate | cytosol | 3.6.1.19 | WP_088819296.1 | -
Ribonucleoside-diphosphate reductase (GDP) | GDP + Reduced thioredoxin => DGDP + H2O + Oxidized thioredoxin | cytosol | 1.17.4.1 | WP_088817446.1 or WP_088818047.1 or WP_088818148.1 or (WP_088817798.1 and WP_088818323.1) or (WP_088817798.1 and WP_088818047.1 and WP_088818323.1) | -
Deoxyguanylate kinase (dGMP:ATP) | ATP + DGMP <=> ADP + DGDP | cytosol | 2.7.4.8 | WP_088817103.1 | -
Nucleoside-diphosphate kinase (ATP:dGDP) | ATP + DGDP <=> ADP + DGTP | cytosol | 2.7.4.6 | WP_088818533.1 | -
Nucleoside triphosphate pyrophosphorylase (dgtp) | DGTP + H2O => DGMP + H+ + Diphosphate | cytosol | 3.6.1.19 | WP_088818402.1 or WP_088819296.1 | -
Nucleoside triphosphate tripolyhydrolase | DGTP + H2O => Deoxyguanosine + Inorganic triphosphate | cytosol | 3.1.5.1 | WP_088818769.1 | -
Ribonucleoside-diphosphate reductase (UDP) | Reduced thioredoxin + UDP => DUDP + H2O + Oxidized thioredoxin | cytosol | 1.17.4.1 | WP_088817446.1 or WP_088818047.1 or WP_088818148.1 or (WP_088817798.1 and WP_088818323.1) or (WP_088817798.1 and WP_088818047.1 and WP_088818323.1) | -
Ribonucleoside triphosphate reductase  ATP | ATP + Reduced thioredoxin => DATP + H2O + Oxidized thioredoxin | cytosol | 1.17.4.2 | WP_088818047.1 | -
Ribonucleoside triphosphate reductase  GTP | GTP + Reduced thioredoxin => DGTP + H2O + Oxidized thioredoxin | cytosol | 1.17.4.2 | WP_088818047.1 | -
Thymidine kinase (ATP:thymidine) | ATP + Thymidine => ADP + DTMP + H+ | cytosol | 2.7.1.21 | WP_088817331.1 | -

Subsystem: Nucleotide Salvage Pathway